Pathway: Folate transport and metabolism - Ovis canadensis (bighorn sheep)
KEGG pathway ocan04981
Organism: Ovis canadensis (bighorn sheep) (Eukaryotes > Animals > Mammals > Artiodactyla)
Derived from the reference map by orthology, which does not show that the pathway is active here.
Only part of this genome's gene assignments is listed here.
Class: Organismal Systems > Digestive system

Genes:
- DHFR (138440479): dihydrofolate reductase [K00287; EC 1.5.1.3]
- 138443297: betaine-homocysteine S-methyltransferase [K00544; EC 2.1.1.5]
- BHMT2 (138443989): homocysteine S-methyltransferase [K00547; EC 2.1.1.10]
- MTHFS (138423266): 5-formyltetrahydrofolate cyclo-ligase [K01934; EC 6.3.3.2]
- 138437732: solute carrier organic anion transporter family, member 1B [K05043]
- ABCC1 (138428909): ATP-binding cassette, subfamily C (CFTR/MRP), member 1 [K05665; EC 7.6.2.3]
- ABCC3 (138415047): ATP-binding cassette, subfamily C (CFTR/MRP), member 3 [K05667]
- ABCC5 (138435207): ATP-binding cassette, subfamily C (CFTR/MRP), member 5 [K05668]
- SLC22A8 (138426961): MFS transporter, OCT family, solute carrier family 22 (organic anion transporter), member 8 [K08205]
- SLCO2B1 (138420045): solute carrier organic anion transporter family, member 2B [K14352]
- 138427298: glutamate carboxypeptidase II (folate hydrolase 1) [K14592; EC 3.4.17.21]
- SLC19A1 (138427367): solute carrier family 19 (folate transporter), member 1 [K14609]
- SLC46A1 (138447290): MFS transporter, PCFT/HCP family, solute carrier family 46 (folate transporter), member 1 [K14613]
- MTHFR (138416052): methylenetetrahydrofolate reductase (NADPH) [K25004; EC 1.5.1.53]
